EMBL GEMs Kitasatospora aureofaciens DM 1: Transport, Outer Membrane
Organism: Kitasatospora aureofaciens DM 1
13 reactions and 1 gene.
The model file names no subsystems; reactions are grouped by the subsystem or pathway that their identifiers have in BiGG, VMH, KEGG or MetaCyc, so a group may be only a fragment of its pathway.

1. Ketogluconate transport via diffusion  extracellular to periplasm
   2-Dehydro-D-gluconate [extracellular space] <-> 2-Dehydro-D-gluconate [periplasm]

2. 4-hydroxybenzaldehyde transport via diffusion (extracellular to periplasm)
   4-Hydroxybenzaldehyde [extracellular space] <-> 4-Hydroxybenzaldehyde [periplasm]

3. Adenosine transport via diffusion (extracellular to periplasm)
   Adenosine [extracellular space] <-> Adenosine [periplasm]

4. Benzaldehyde transport via diffusion (Extra-organism to periplasm)
   Benzaldehyde [periplasm] <-> Benzaldehyde [extracellular space]

5. Deoxyadenosine transport via diffusion (extracellular to periplasm)
   Deoxyadenosine [extracellular space] <-> Deoxyadenosine [periplasm]

6. Deoxycytidine transport via diffusion (extracellular to periplasm)
   Deoxycytidine [extracellular space] <-> Deoxycytidine [periplasm]

7. Guanine transport via diffusion (extracellular to periplasm)
   Guanine [extracellular space] <-> Guanine [periplasm]

8. 4-hydroxyphenylacetate transport via diffusion (extracellular to periplasm)
   4-Hydroxyphenylacetate [extracellular space] <-> 4-Hydroxyphenylacetate [periplasm]
   Genes: IE236_RS29595 [WP_030558058_1]

9. Inosine transport via diffusion (extracellular to periplasm)
   Inosine [extracellular space] <-> Inosine [periplasm]

10. Protoheme transport irreversible out via diffusion (periplasm to extracellular)
   Protoheme [periplasm] -> Protoheme [extracellular space]

11. Uridine transport via diffusion (extracellular to periplasm)
   Uridine [extracellular space] <-> Uridine [periplasm]

12. Vanillin transport via diffusion  extracellular to periplasm
   Vanillin [extracellular space] <-> Vanillin [periplasm]

13. Vanillate transport via diffusion  extracellular to periplasm
   Vanillate [extracellular space] <-> Vanillate [periplasm]